EMBL GEMs Geodermatophilus amargosae DSM 46136: Glycine, serine, alanine, and threonine metabolism
Organism: Geodermatophilus amargosae DSM 46136
3 reactions and 4 genes.
The model file names no subsystems; reactions are grouped by the subsystem or pathway that their identifiers have in BiGG, VMH, KEGG or MetaCyc, so a group may be only a fragment of its pathway.

1. HSDx, EC 1.1.1.3
   L-Homoserine + NAD+ ⇌ L-Aspartate 4-semialdehyde + H+ + NADH  (cytosol)
   Genes: WP_093583907.1

2. L-allo-Threonine Aldolase, EC 4.1.2.5
   L-Allo-threonine → Acetaldehyde + Glycine  (cytosol)
   Genes: WP_093579258.1 or WP_093580263.1 or WP_093580417.1

3. Threonine aldolase, EC 4.1.2.5
   L-Threonine → Acetaldehyde + Glycine  (cytosol)
   Genes: WP_093580263.1 or WP_093580417.1